# Starch and sucrose metabolism - Corynebacterium choanae
KEGG pathway ccho00500
Organism: Corynebacterium choanae (Prokaryotes > Bacteria > Actinomycetota > Corynebacterium)
Genes are placed on KEGG's reference pathway by orthology. The organism may not use every step.
Class: Metabolism > Carbohydrate metabolism

## Trehalose biosynthesis, D-glucose-1P => trehalose (module M00565, partly present)
1) D-Glucose 1-phosphate => ADP-glucose. ATP + D-Glucose 1-phosphate <=> Diphosphate + ADP-glucose (R00948, EC 2.7.7.27). Catalysed by glucose-1-phosphate adenylyltransferase: glgC (CCHOA_04260).
2) ADP-glucose => Amylose. Reaction R02421. No gene is listed for this step.
3) Amylose <=> Starch (R02110, EC 2.4.1.18). Catalysed by 1,4-alpha-glucan branching enzyme: glgB1 (CCHOA_01570), glgB2 (CCHOA_04700).
4) Starch => Maltodextrin. Starch + n H2O <=> (n+1) Maltodextrin (R11261, EC 3.2.1.68). Catalysed by isoamylase: glgX (CCHOA_02870).
5) Maltodextrin <=> 1-alpha-D-[(1->4)-alpha-D-Glucosyl](n-1)-alpha-D-glucopyranoside (R01824, EC 5.4.99.15). Catalysed by (1->4)-alpha-D-glucan 1-alpha-D-glucosylmutase: treY (CCHOA_02845).
6) 1-alpha-D-[(1->4)-alpha-D-Glucosyl](n-1)-alpha-D-glucopyranoside => alpha,alpha-Trehalose. 1-alpha-D-[(1->4)-alpha-D-Glucosyl](n-1)-alpha-D-glucopyranoside + H2O <=> alpha,alpha-Trehalose + Maltodextrin (R11256, EC 3.2.1.141). Catalysed by maltooligosyltrehalose trehalohydrolase: treZ (CCHOA_02820).

## Glycogen degradation, glycogen => glucose-6P (module M00855, partly present)
1) Starch => D-Glucose 1-phosphate. Starch + Orthophosphate <=> Amylose + D-Glucose 1-phosphate (R02111, EC 2.4.1.1). Catalysed by glycogen phosphorylase: glgP (CCHOA_03230); 4-alpha-glucanotransferase: malQ (CCHOA_08410).
2) D-Glucose 1-phosphate <=> D-Glucose 6-phosphate (R08639, EC 5.4.2.2). Catalysed by phosphoglucomutase: pgm (CCHOA_02185).

## Further reactions
- D-Glucose 1-phosphate => UDP-glucose. UTP + D-Glucose 1-phosphate <=> Diphosphate + UDP-glucose (R00289, EC 2.7.7.9). Catalysed by UTP--glucose-1-phosphate uridylyltransferase: gtaB (CCHOA_03385).
- D-Glucose => D-Glucose 6-phosphate. ATP + D-Glucose <=> ADP + D-Glucose 6-phosphate (R00299, EC 2.7.1.2). Catalysed by glucokinase: glcK (CCHOA_04535), bglK (CCHOA_07165), glkA (CCHOA_07880).
- D-Glucose 6-phosphate <=> D-Fructose 6-phosphate (R00771, EC 5.3.1.9). Catalysed by glucose-6-phosphate isomerase: pgi (CCHOA_03250).
- UDP-glucose + D-Glucose 6-phosphate => alpha,alpha'-Trehalose 6-phosphate. UDP-glucose + alpha-D-Glucose 6-phosphate <=> UDP + alpha,alpha'-Trehalose 6-phosphate (R02737, EC 2.4.1.15). Catalysed by trehalose 6-phosphate synthase: otsA (CCHOA_01740).
- alpha,alpha'-Trehalose 6-phosphate => D-Glucose + D-Glucose 6-phosphate. H2O + alpha,alpha'-Trehalose 6-phosphate <=> D-Glucose + D-Glucose 6-phosphate (R00837, EC 3.2.1.93). Catalysed by trehalose-6-phosphate hydrolase: treA (CCHOA_01855).
- alpha,alpha'-Trehalose 6-phosphate => alpha,alpha-Trehalose. alpha,alpha'-Trehalose 6-phosphate + H2O <=> alpha,alpha-Trehalose + Orthophosphate (R02778, EC 3.1.3.12). Catalysed by trehalose 6-phosphate phosphatase: otsB (CCHOA_01730).
- alpha,alpha-Trehalose => alpha,alpha'-Trehalose 6-phosphate. alpha,alpha-Trehalose + Protein N(pi)-phospho-L-histidine <=> alpha,alpha'-Trehalose 6-phosphate + Protein histidine (R02780, EC 2.7.1.201). Catalysed by sugar PTS system EIIA component: crr (CCHOA_06795).
- D-Glucose 1-phosphate + ADP-glucose => alpha-Maltose 1-phosphate. ADP-glucose + D-Glucose 1-phosphate <=> ADP + alpha-Maltose 1-phosphate (R11530, EC 2.4.1.342). Catalysed by alpha-maltose-1-phosphate synthase: glgA (CCHOA_04255).
- alpha-Maltose 1-phosphate => Amylose. alpha-Maltose 1-phosphate + Amylose(n) <=> Orthophosphate + Amylose(n+2) (R09994, EC 2.4.99.16). Catalysed by starch synthase (maltosyl-transferring): glgE (CCHOA_04705).
- 6-Phospho-beta-D-glucosyl-(1,4)-D-glucose => D-Glucose 6-phosphate + D-Glucose. 6-Phospho-beta-D-glucosyl-(1,4)-D-glucose + H2O <=> D-Glucose + D-Glucose 6-phosphate (R00839, EC 3.2.1.86). Catalysed by 6-phospho-beta-glucosidase: bglH (CCHOA_01400).
- Starch <=> Dextrin + Maltose (R02112, EC 3.2.1.1, 3.2.1.133). Catalysed by cyclomaltodextrinase / maltogenic alpha-amylase / neopullulanase: nplT (CCHOA_03530); maltose alpha-D-glucosyltransferase / alpha-amylase: treS (CCHOA_08430).
- Maltose <=> alpha,alpha-Trehalose (R01557, EC 5.4.99.16). Catalysed by maltose alpha-D-glucosyltransferase / alpha-amylase: treS.
- Maltose => Maltose 6'-phosphate. Protein N(pi)-phospho-L-histidine + Maltose <=> Protein histidine + Maltose 6'-phosphate (R04111, EC 2.7.1.208). Catalysed by sugar PTS system EIIA component: crr.
- Maltose => D-Glucose + Amylose. Amylose + n D-Glucose <=> n Maltose (R05196, EC 2.4.1.25). Catalysed by 4-alpha-glucanotransferase: malQ.
- Maltose => alpha-Maltose 1-phosphate. ATP + Maltose <=> ADP + alpha-Maltose 1-phosphate (R09945, EC 2.7.1.175). Catalysed by maltokinase: mak1 (CCHOA_08435).
- Cyclomaltodextrin => Maltodextrin. Cyclomaltodextrin + H2O <=> Maltodextrin (R03122, EC 3.2.1.54). Catalysed by cyclomaltodextrinase / maltogenic alpha-amylase / neopullulanase: nplT.
- Maltodextrin => Maltose. Maltodextrin + H2O <=> Maltose (R11262, EC 3.2.1.1, 3.2.1.133). Catalysed by cyclomaltodextrinase / maltogenic alpha-amylase / neopullulanase: nplT; maltose alpha-D-glucosyltransferase / alpha-amylase: treS.
- Sucrose => D-Glucose + D-Fructose. Sucrose + H2O <=> D-Fructose + D-Glucose (R00801, EC 3.2.1.26). Catalysed by beta-fructofuranosidase: CCHOA_04245, scrB (CCHOA_09955).
- D-Fructose => D-Fructose 6-phosphate. ATP + D-Fructose <=> ADP + D-Fructose 6-phosphate (R00760, EC 2.7.1.4). Catalysed by fructokinase: kdgK (CCHOA_09940).
- Sucrose => Sucrose 6-phosphate. Sucrose + Protein N(pi)-phospho-L-histidine <=> Sucrose 6-phosphate + Protein histidine (R00811, EC 2.7.1.211). Catalysed by sucrose PTS system EIIBCA or EIIBC component: bglF4 (CCHOA_09950).
- Sucrose 6-phosphate => D-Fructose + D-Glucose 6-phosphate. Sucrose 6-phosphate + H2O <=> D-Fructose + D-Glucose 6-phosphate (R03921, EC 3.2.1.26). Catalysed by beta-fructofuranosidase: CCHOA_04245, scrB.
